Type IVB secretion/DNA transfer system in Fluoribacter dumoffii Tex-KL

Genome GCF_000236145.1 (Gammaproteobacteria); 7 of 7 orthologous groups present.

- DotC, Type IVB secretion/DNA transfer system protein DotC/TraI (COG6034): KQQ_RS01605 (WP_010652468.1, 309 aa)
- DotD, Type IVB secretion/DNA transfer system protein DotD (COG6035): KQQ_RS01610 (WP_010652469.1, 163 aa)
- DotE, Type IVB secretion/DNA transfer system protein DotE/IcmC (COG6036): KQQ_RS13075 (WP_010654641.1, 180 aa), KQQ_RS13410 (WP_010654707.1, 128 aa), KQQ_RS13415 (WP_010654708.1, 193 aa), KQQ_RS15255 (WP_231294655.1, 129 aa), KQQ_RS15650 (WP_010655124.1, 192 aa)
- DotF, Type IVB secretion/DNA transfer system protein DotF/IcmG (COG6037): KQQ_RS13420 (WP_010654709.1, 280 aa)
- DotG, Type IVB secretion/DNA transfer system protein DotG/IcmE, contains pentapeptide repeats (COG1357): KQQ_RS10070 (WP_010654077.1, 203 aa), KQQ_RS14645 (WP_010654943.1, 350 aa), KQQ_RS14740 (WP_010654960.1, 891 aa), KQQ_RS17665 (WP_010654944.1, 890 aa), KQQ_RS18340 (WP_010654710.1, 452 aa)
- DotH, Type IVB secretion/DNA transfer system protein DotH/IcmK, contains pentapeptide repeats (COG6038): KQQ_RS13430 (WP_010654712.1, 377 aa)
- DotN, Type IVB secretion/DNA transfer system protein DotN/IcmJ (COG6039): KQQ_RS13405 (WP_010654706.1, 208 aa)
